# Steroid degradation - Kyrpidia spormannii
KEGG pathway kyr00984
Organism: Kyrpidia spormannii (Prokaryotes > Bacteria > Bacilli > Kyrpidia)
The steps and any description are KEGG's general ones. This genome's genes are matched to them by orthology.
Class: Metabolism > Xenobiotics biodegradation and metabolism

## Reactions
* 3-[(3aS,4S,5R,7aS)-5-Hydroxy-7a-methyl-1-oxooctahydro-1H-inden-4-yl]-3-oxopropanoyl-CoA => Acetyl-CoA + (3aS,4S,5R,7aS)-5-Hydroxy-7a-methyl-1-oxooctahydro-1H-indene-4-carboxyl-CoA. 3-[(3aS,4S,5R,7aS)-5-Hydroxy-7a-methyl-1-oxooctahydro-1H-inden-4-yl]-3-oxopropanoyl-CoA + CoA <=> (3aS,4S,5R,7aS)-5-Hydroxy-7a-methyl-1-oxooctahydro-1H-indene-4-carboxyl-CoA + Acetyl-CoA (R13479, EC 2.3.1.16). Catalysed by acetyl-CoA acyltransferase: CVV65_04125, CVV65_10855.
* 9-Carboxy-6-methyl-3,7-dioxononanoyl-CoA => Acetyl-CoA + 7-Carboxy-4-methyl-5-oxoheptanoyl-CoA. 9-Carboxy-6-methyl-3,7-dioxononanoyl-CoA + CoA <=> 7-Carboxy-4-methyl-5-oxoheptanoyl-CoA + Acetyl-CoA (R13483, EC 2.3.1.16). Catalysed by acetyl-CoA acyltransferase: CVV65_04125, CVV65_10855.
* 4-Hydroxy-2-oxohexanoic acid => Pyruvate + Propanal. Propanal + Pyruvate <=> 4-Hydroxy-2-oxohexanoic acid (R05298, EC 4.1.3.43). Catalysed by 4-hydroxy-2-oxovalerate/4-hydroxy-2-oxohexanoate aldolase: dmpG (CVV65_10345), dmpG (CVV65_11290).
* 3,24-Dioxocholest-4-en-26-oyl-CoA => Propanoyl-CoA + 3-Oxochol-4-en-24-oyl-CoA. 3,24-Dioxocholest-4-en-26-oyl-CoA + CoA <=> 3-Oxochol-4-en-24-oyl-CoA + Propanoyl-CoA (R13467, EC 2.3.1.16). Catalysed by acetyl-CoA acyltransferase: CVV65_04125, CVV65_10855.
* 3,22-Dioxochol-4-en-24-oyl-CoA => Acetyl-CoA + 3-Oxopregnene-20-carboxyl-CoA. 3,22-Dioxochol-4-en-24-oyl-CoA + CoA <=> 3-Oxopregnene-20-carboxyl-CoA + Acetyl-CoA (R13471, EC 2.3.1.16). Catalysed by acetyl-CoA acyltransferase: CVV65_04125, CVV65_10855.
